Organism: Salvia bowleyana
Source: MapMan bin assignment (PLAZA 5.0)

Genes assigned to this bin (1):
- SalBow5G3184

MapMan bin: Coenzyme metabolism > iron-sulfur cluster assembly machinery > plastidial SUF system > assembly phase > SUF-SE sulfur transfer complex > cysteine desulfurase component NFS2
Identifier: 7.11.1.1.2.1
Parent bin: Coenzyme metabolism > iron-sulfur cluster assembly machinery > plastidial SUF system > assembly phase > SUF-SE sulfur transfer complex
